Organism: Sclerotinia sclerotiorum 1980 UF-70. Proteins placed by automatic annotation (unreviewed entries).

Member: diacylglycerol O-acyltransferase (EC 2.3.1.20). Genes: SS1G_04804 (A7EHL2)
  an acyl-CoA + a 1,2-diacyl-sn-glycerol = a triacyl-sn-glycerol + CoA [RHEA:10868]

Pathway: triacylglycerol biosynthesis (glycerolipid metabolism) in Sclerotinia sclerotiorum 1980 UF-70.
